# Chromatin organisation > organelle machinery

Organism: Oropetium thomaeum
Source: MapMan bin assignment (PLAZA 5.0)

Chromatin organisation > organelle machinery > SWI-B chromatin-remodeling complexes (3):
Ot_Chr10_g24188, Ot_Chr1_g14261, Ot_Chr4_g07643

Chromatin organisation > organelle machinery > plastid nucleoid-associated activities (2):
Ot_Chr10_g24143, Ot_Chr2_g06357

Identifier: 12.6
Parent bin: Chromatin organisation
Child terms with annotated genes: Chromatin organisation > organelle machinery > SWI-B chromatin-remodeling complexes (3); Chromatin organisation > organelle machinery > plastid nucleoid-associated activities (2)
